Organism: Macaca mulatta

Receptors in cell-cell communication lists:
NGFR: listed by ConnectomeDB2025; inferred from the human pair; PMID 15930396, 2157470
NTRK2: listed by ConnectomeDB2025; inferred from the human pair; PMID 7644540, 7679912, 9312147

Ligand: BDNF
Protein name: Neurotrophic factor BDNF precursor form (Fragment)